MapMan bin: RNA biosynthesis > RNA polymerase II-dependent transcription > transcription initiation > TFIIh basal transcription factor complex > core module > component TFB2
Species: Oryza alta
Database: MapMan bin assignment (PLAZA 5.0)
Identifier: 15.3.3.5.1.5
Parent bin: RNA biosynthesis > RNA polymerase II-dependent transcription > transcription initiation > TFIIh basal transcription factor complex > core module

Genes assigned to this bin (2):
- GWHGAZTO032147
- GWHGAZTO046116
